Gut microbiome atlas model msp_1600: Lysine biosynthesis
Organism: unclassified Porphyromonas (metagenomic species pangenome msp_1600)
10 reactions.
The model file names no subsystems; reactions are grouped by the subsystem or pathway that their identifiers have in BiGG, VMH, KEGG or MetaCyc, so a group may be only a fragment of its pathway.

1. N6-Acetyl-LL-2,6-diaminoheptanedioate amidohydrolase (rxn01972), EC 3.5.1.47
   H2O + N-acetyl-LL-2,6-diaminopimelate → Acetate + LL-2,6-Diaminopimelate  (cytosol)

2. N-Succinyl-LL-2,6-diaminoheptanedioate amidohydrolase (rxn01973), EC 3.5.1.18
   H2O + N-Succinyl-L-2,6-diaminopimelate ⇌ Succinate + LL-2,6-Diaminopimelate  (cytosol)

3. LL-2,6-Diaminoheptanedioate 2-epimerase (rxn01974), EC 5.1.1.7
   LL-2,6-Diaminopimelate ⇌ meso-2,6-Diaminopimelate  (cytosol)

4. meso-2,6-diaminoheptanedioate:NADP+ oxidoreductase (deaminating) (rxn01991), EC 1.4.1.16
   H2O + NADP + meso-2,6-Diaminopimelate ⇌ NADPH + NH3 + H+ + L-2-Amino-6-oxopimelate  (cytosol)

5. UDP-N-acetylmuramoyl-L-alanyl-D-glutamate:meso-2,6- (rxn02011), EC 6.3.2.13
   ATP + meso-2,6-Diaminopimelate + UDP-N-acetylmuramoyl-L-alanyl-D-glutamate → ADP + Phosphate + H+ + UDP-N-acetylmuramoyl-L-alanyl-D-gamma-glutamyl-meso-2-6-diaminopimelate  (cytosol)

6. UDP-N-acetylmuramoyl-L-alanyl-D-glutamyl-meso-2,6- (rxn03164), EC 6.3.2.10, 6.3.2.15
   ATP + Ala-Ala + UDP-N-acetylmuramoyl-L-alanyl-D-gamma-glutamyl-meso-2-6-diaminopimelate → ADP + Phosphate + H+ + UDP-N-acetylmuramoyl-L-alanyl-D-glutamyl-6-carboxy-L-lysyl-D-alanyl- D-alanine  (cytosol)

7. 2,3,4,5-Tetrahydrodipicolinate:NAD+ oxidoreductase (rxn02928), EC 1.3.1.26
   NAD + tetrahydrodipicolinate ⇌ NADH + H+ + Dihydrodipicolinate  (cytosol)

8. 2,3,4,5-Tetrahydrodipicolinate:NADP+ oxidoreductase (rxn02929), EC 1.3.1.26
   NADP + tetrahydrodipicolinate ⇌ NADPH + H+ + Dihydrodipicolinate  (cytosol)

9. Acetyl-CoA:L-2,3,4,5-tetrahydrodipicolinate N2-acetyltransferase (rxn03030), EC 2.3.1.89
   H2O + Acetyl-CoA + tetrahydrodipicolinate ⇌ CoA + L-2-Acetamido-6-oxopimelate  (cytosol)

10. Acetyl-L,L-diaminopimelate aminotransferase (rxn03086), EC 2.6.1.-
   2-Oxoglutarate + N-acetyl-LL-2,6-diaminopimelate ⇌ L-Glutamate + L-2-Acetamido-6-oxopimelate  (cytosol)